Pantothenate/CoA biosynthesis in Halorientalis IM1011

Genome GCF_001989615.1 (Euryarchaeota); 8 of 13 orthologous groups present.

- PanB, Ketopantoate hydroxymethyltransferase (COG0413; EC 2.1.2.11): BV210_RS01710 (WP_077204971.1, 268 aa)
  (6R)-5,10-methylene-5,6,7,8-tetrahydrofolate + 3-methyl-2-oxobutanoate + H2O = 2-dehydropantoate + (6S)-5,6,7,8-tetrahydrofolate
- PanE, Ketopantoate reductase (COG1893; EC 1.1.1.169): BV210_RS08745 (WP_077206263.1, 295 aa)
  (R)-pantoate + NADP(+) = 2-dehydropantoate + NADPH + H(+)
- GadA, Aspartate 1-decarboxylase (COG0076; EC 4.1.1.11): BV210_RS05425 (WP_077205651.1, 350 aa), BV210_RS09260 (WP_077206392.1, 495 aa)
  L-aspartate + H(+) = beta-alanine + CO2
- aPPS, Archaeal pantothenate synthetase (pantoate--beta-alanine ligase, ADP-forming) (COG1701; EC 6.3.2.44): BV210_RS05575 (WP_077205680.1, 248 aa)
  (R)-pantoate + beta-alanine + ATP = (R)-pantothenate + ADP + phosphate + H(+)
- PoK, Archaeal pantoate kinase (COG1829; EC 2.7.1.169): BV210_RS05565 (WP_077205678.1, 275 aa)
  (R)-pantoate + ATP = (R)-4-phosphopantoate + ADP + H(+)
- CoaBC, Phosphopantothenoylcysteine synthetase (COG0452; EC 4.1.1.36;EC 6.3.2.5): BV210_RS02995 (WP_077205212.1, 384 aa)
  N-[(R)-4-phosphopantothenoyl]-L-cysteine + H(+) = (R)-4'-phosphopantetheine + CO2; (R)-4'-phosphopantothenate + L-cysteine + CTP = N-[(R)-4-phosphopantothenoyl]-L-cysteine + CMP + diphosphate + H(+)
- CAB4, Phosphopantetheine adenylyltransferase (COG1019; EC 2.7.7.3): BV210_RS01475 (WP_077204928.1, 165 aa), BV210_RS04505 (WP_077205488.1, 156 aa)
  (R)-4'-phosphopantetheine + ATP + H(+) = 3'-dephospho-CoA + diphosphate
- CoaE, Dephospho-CoA kinase (COG0237; EC 2.7.1.24): BV210_RS07915 (WP_077206106.1, 186 aa)
  3'-dephospho-CoA + ATP = ADP + CoA + H(+)
Not found in this genome: PanD (COG0853), PanC (COG0414), CoaA (COG1072), PanK (COG5146), CoaD (COG0669)
